Organism: Gossypium hirsutum
Source: MapMan bin assignment (PLAZA 5.0)

Genes assigned to this bin (84):
Gohir.A01G067500, Gohir.A02G054500, Gohir.A02G154800, Gohir.A03G037500, Gohir.A03G086900, Gohir.A03G196900, Gohir.A04G027601, Gohir.A05G111300, Gohir.A05G352400, Gohir.A05G380950, Gohir.A07G070600, Gohir.A07G079425, Gohir.A07G079475, Gohir.A07G095000, Gohir.A07G180400, Gohir.A07G181800, Gohir.A07G182200, Gohir.A07G182233, Gohir.A07G182333, Gohir.A07G183450, Gohir.A07G183500, Gohir.A07G226500, Gohir.A08G000133, Gohir.A09G213666, Gohir.A10G153100,
Gohir.A10G213500, Gohir.A11G157500, Gohir.A11G158900, Gohir.A11G219500, Gohir.A11G219633, Gohir.A11G219700, Gohir.A11G219800, Gohir.A11G246000, Gohir.A12G051700, Gohir.A12G073900, Gohir.A12G074000, Gohir.A12G179300, Gohir.A12G255600, Gohir.A13G020500, Gohir.A13G032400, Gohir.A13G075700, Gohir.A13G104100, Gohir.A13G200900, Gohir.D01G054800, Gohir.D02G059500, Gohir.D02G106200, Gohir.D02G218300, Gohir.D03G025800, Gohir.D03G130900, Gohir.D04G034500,
Gohir.D04G060466, Gohir.D05G111700, Gohir.D05G360600, Gohir.D07G075100, Gohir.D07G084733, Gohir.D07G099300, Gohir.D07G187200, Gohir.D07G188500, Gohir.D07G188800, Gohir.D07G188900, Gohir.D07G190200, Gohir.D07G233700, Gohir.D08G010000, Gohir.D09G215200, Gohir.D10G113100, Gohir.D10G222600, Gohir.D11G109701, Gohir.D11G109800, Gohir.D11G164700, Gohir.D11G164800, Gohir.D11G165200, Gohir.D11G203800, Gohir.D11G204000, Gohir.D11G204100, Gohir.D11G256200,
Gohir.D12G050000, Gohir.D12G071600, Gohir.D12G257000, Gohir.D13G021100, Gohir.D13G030600, Gohir.D13G084600, Gohir.D13G084700, Gohir.D13G107400, Gohir.D13G206600

MapMan bin: Phytohormone action > signalling peptides > CRP (cysteine-rich-peptide) category > RALF/RALFL-peptide activity > RALF-peptide receptor (CrRLK1L)
Identifier: 11.10.2.4.2
Parent bin: Phytohormone action > signalling peptides > CRP (cysteine-rich-peptide) category > RALF/RALFL-peptide activity
